A KEGG organism pathway
Organism: Blattabacterium sp. BPLAN (Periplaneta americana) (Prokaryotes > Bacteria > Bacteroidota > Blattabacterium)
Derived from the reference map by orthology, which does not show that the pathway is active here.

Reaction sequence 1
Step 1: D-Fructose 6-phosphate + D-Glyceraldehyde 3-phosphate <=> D-Erythrose 4-phosphate + D-Xylulose 5-phosphate (R01067, EC 2.2.1.1). Catalysed by transketolase: BPLAN_238, BPLAN_239.
Step 2: D-Erythrose 4-phosphate + D-Fructose 6-phosphate <=> Sedoheptulose 7-phosphate + D-Glyceraldehyde 3-phosphate. Sedoheptulose 7-phosphate + D-Glyceraldehyde 3-phosphate <=> D-Erythrose 4-phosphate + D-Fructose 6-phosphate (R08575, EC 2.2.1.2). Catalysed by transaldolase: fsaA (BPLAN_422).
Step 3: Sedoheptulose 7-phosphate + D-Glyceraldehyde 3-phosphate <=> D-Ribose 5-phosphate + D-Xylulose 5-phosphate (R01641, EC 2.2.1.1). Catalysed by transketolase: BPLAN_238, BPLAN_239.
Step 4: D-Xylulose 5-phosphate <=> D-Ribulose 5-phosphate. D-Ribulose 5-phosphate <=> D-Xylulose 5-phosphate (R01529, EC 5.1.3.1). Catalysed by ribulose-phosphate 3-epimerase: rpe (BPLAN_293).
Step 5: D-Ribulose 5-phosphate <=> D-Ribose 5-phosphate. D-Ribose 5-phosphate <=> D-Ribulose 5-phosphate (R01056, EC 5.3.1.6). Catalysed by ribose 5-phosphate isomerase B: rpiB (BPLAN_345).

Further reactions
  D-Fructose 1,6-bisphosphate <=> D-Glyceraldehyde 3-phosphate. D-Fructose 1,6-bisphosphate <=> Glycerone phosphate + D-Glyceraldehyde 3-phosphate (R01068, EC 4.1.2.13). Catalysed by fructose-bisphosphate aldolase, class II: fbaA (BPLAN_163).
  D-Ribose 5-phosphate <=> 5-Phospho-alpha-D-ribose 1-diphosphate. ATP + D-Ribose 5-phosphate <=> AMP + 5-Phospho-alpha-D-ribose 1-diphosphate (R01049, EC 2.7.6.1). Catalysed by ribose-phosphate pyrophosphokinase: prsA (BPLAN_142).
  D-Fructose 1,6-bisphosphate => D-Fructose 6-phosphate. D-Fructose 1,6-bisphosphate + H2O <=> D-Fructose 6-phosphate + Orthophosphate (R00762, EC 3.1.3.11). Catalysed by fructose-1,6-bisphosphatase I: fbp (BPLAN_130).

The pathway described above: Pentose phosphate pathway - Blattabacterium sp. BPLAN (Periplaneta americana)
KEGG pathway bpi00030
Class: Metabolism > Carbohydrate metabolism

The pentose phosphate pathway is a process of glucose turnover that produces NADPH as reducing equivalents and pentoses as essential parts of nucleotides. There are two different phases in the pathway. One is irreversible oxidative phase in which glucose-6P is converted to ribulose-5P by oxidative decarboxylation, and NADPH is generated. The other is reversible non-oxidative phase in which phosphorylated sugars are interconverted to generate xylulose-5P, ribulose-5P, and ribose-5P. Phosphoribosyl pyrophosphate (PRPP) formed from ribose-5P is an activated compound used in the biosynthesis of histidine and purine/pyrimidine nucleotides. This pathway map also shows the Entner-Doudoroff pathway where 6-P-gluconate is dehydrated and then cleaved into pyruvate and glyceraldehyde-3P.

Modules complete in this genome
  PRPP biosynthesis, ribose-5P => PRPP (M00005)
  Pentose phosphate pathway, non-oxidative phase, fructose-6P => ribose-5P (M00007)
